CDP-diacylglycerol biosynthesis in Sinobaca qinghaiensis

Class: Phospholipid metabolism. Proteins placed by automatic annotation (unreviewed entries).

Sub-pathway: CDP-diacylglycerol from sn-glycerol 3-phosphate
Step 3 of 3: phosphatidate cytidylyltransferase (EC 2.7.7.41). Genes: ATL39_1044 (A0A419V5T2)
  a 1,2-diacyl-sn-glycero-3-phosphate + CTP + H(+) = a CDP-1,2-diacyl-sn-glycerol + diphosphate [RHEA:16229]
